Organism: Secale cereale
Source: MapMan bin assignment (PLAZA 5.0)

Genes assigned to this bin (5):
GWHGASIY026230 GWHGASIY024593 GWHGASIY007324 GWHGASIY001053 GWHGASIY010549

MapMan bin: Amino acid metabolism > biosynthesis > pyruvate family > alanine > alanine aminotransferase
Identifier: 4.1.3.1.1
Parent bin: Amino acid metabolism > biosynthesis > pyruvate family > alanine
